Organism: Halalkalibacterium halodurans C-125, genome GCF_000011145.1 (Bacilli); 10 of 16 orthologous groups of one pathway present.

- RpoA, DNA-directed RNA polymerase, alpha subunit/40 kD subunit (COG0202): AYT26_RS00940 (WP_010896344.1, 314 aa)
- RpoB, DNA-directed RNA polymerase, beta subunit/140 kD subunit (COG0085): AYT26_RS00760 (WP_010896309.1, 1180 aa)
- RpoC, DNA-directed RNA polymerase, beta' subunit/160 kD subunit (COG0086): AYT26_RS00765 (WP_010896310.1, 1206 aa)
- RpoD, DNA-directed RNA polymerase, sigma subunit (sigma70/sigma32) (COG0568): AYT26_RS07150 (WP_010897541.1, 372 aa)
- RpoE, DNA-directed RNA polymerase specialized sigma subunit, sigma24 family (COG1595): AYT26_RS00715 (WP_010896298.1, 217 aa), AYT26_RS01525 (WP_010896445.1, 187 aa), AYT26_RS03375 (WP_041820232.1, 174 aa), AYT26_RS03625 (WP_010896847.1, 285 aa), AYT26_RS08335 (WP_010897778.1, 176 aa), AYT26_RS10310 (WP_010898184.1, 179 aa), AYT26_RS15680 (WP_010899261.1, 230 aa), AYT26_RS16170 (WP_010899359.1, 193 aa), AYT26_RS16205 (WP_010899366.1, 242 aa), AYT26_RS16895 (WP_010899503.1, 183 aa), AYT26_RS18230 (WP_010899760.1, 320 aa), AYT26_RS19475 (WP_010900007.1, 154 aa)
- RpoE, DNA-directed RNA polymerase, delta subunit (COG3343): AYT26_RS19035 (WP_010899918.1, 164 aa)
- RpoEps, DNA-dependent RNA polymerase auxiliary subunit epsilon (COG5503): AYT26_RS13410 (WP_010898810.1, 69 aa)
- RpoN, DNA-directed RNA polymerase specialized sigma subunit, sigma54 homolog (COG1508): AYT26_RS17875 (WP_010899692.1, 445 aa)
- RpoZ, DNA-directed RNA polymerase, subunit K/omega (COG1758): AYT26_RS12675 (WP_010898662.1, 68 aa)
- FliA, DNA-directed RNA polymerase specialized sigma subunit (COG1191): AYT26_RS02835 (WP_041820201.1, 259 aa), AYT26_RS12275 (WP_010898584.1, 256 aa)
Not found in this genome: RpoF (COG1460), RPB5 (COG2012), RPB7 (COG1095), RPB9 (COG1594), RPB11 (COG1761), RPC10 (COG1996)

Pathway or system: RNA polymerase.
